L-nicotianamine biosynthesis

Organism: Prunus persica
Source: PpersicaCyc enzyme list, placed on PMN pathways by enzyme name (computationally predicted pathway/genome database)

Identifier: PWY-5957
Synonyms: NA biosynthesis
Pathway class: Secondary Metabolite Biosynthesis
Evidence in the reference record: experimental
References: PMID 14690510

Summary (from the reference record of this pathway):
L-nicotianamine (NA) is ubiquitous throughout the plant kingdom acting as general chelator and is implicated in the maintenance of Fe homeostasis. Several studies have shown that L-nicotianamine is involved in long distance transport of metal ions and is directly associated with the regulation of metal transfer within cells [PMID 12782722]. L-nicotianamine is present in all plant organs but is never secreted out. Thus, NA has a physiological role in iron-trafficking internally [PMID 10069850]. Studies with transgenic Nicotiana tabacum plants have shown that L-nicotianamine affects flower morphogenesis at very low concentrations, normal flower development requires higher NA concentrations. L-nicotianamine and iron are required for normal flower development [PMID 12782722].

Reactions in order:
1. S-adenosyl-L-methionine => 3 H+ + L-nicotianamine + 3 S-methyl-5'-thioadenosine (EC 2.5.1.43; 2.5.1.43-RXN)
   enzyme: nicotianamine synthase, encoded by Prupe.6G313000, Prupe.1G088200

Genes (2): Prupe.6G313000, Prupe.1G088200
